MapMan bin: External stimuli response > symbiont
Species: Zostera marina
Database: MapMan bin assignment (PLAZA 5.0)
Identifier: 26.10
Parent bin: External stimuli response
Child terms with annotated genes: External stimuli response > symbiont > symbiosis signalling pathway (6)

External stimuli response > symbiont > symbiosis signalling pathway (6):
Zosma03g27970, Zosma04g02030, Zosma04g16190, Zosma05g22960, Zosma06g06600, Zosma06g24050
